Valine, leucine and isoleucine degradation - Rhodopseudomonas palustris BisB18
KEGG pathway rpc00280
Organism: Rhodopseudomonas palustris BisB18 (Prokaryotes > Bacteria > Alphaproteobacteria > Rhodopseudomonas)
Derived from the reference map by orthology, which does not show that the pathway is active here.
Class: Metabolism > Amino acid metabolism

Propanoyl-CoA metabolism, propanoyl-CoA => succinyl-CoA (module M00741, complete in this genome):
(1) Propanoyl-CoA => (S)-Methylmalonyl-CoA. ATP + Propanoyl-CoA + HCO3- <=> ADP + Orthophosphate + (S)-Methylmalonyl-CoA (R01859, EC 6.4.1.3). Catalysed by propionyl-CoA carboxylase alpha subunit: RPC_3352; propionyl-CoA carboxylase beta subunit: RPC_3397.
(2) (S)-Methylmalonyl-CoA <=> (R)-Methylmalonyl-CoA. (R)-Methylmalonyl-CoA <=> (S)-Methylmalonyl-CoA (R02765, EC 5.1.99.1). Catalysed by methylmalonyl-CoA/ethylmalonyl-CoA epimerase: RPC_2420.
(3) (R)-Methylmalonyl-CoA <=> Succinyl-CoA (R00833, EC 5.4.99.2). Catalysed by methylmalonyl-CoA mutase: RPC_1760, RPC_1762.

Leucine degradation, leucine => acetoacetate + acetyl-CoA (module M00036, partly present):
(1) L-Leucine <=> 4-Methyl-2-oxopentanoate. L-Leucine + 2-Oxoglutarate <=> 4-Methyl-2-oxopentanoate + L-Glutamate (R01090, EC 2.6.1.42). Catalysed by branched-chain amino acid aminotransferase: RPC_0132, RPC_1388.
(2) 4-Methyl-2-oxopentanoate + Enzyme N6-(lipoyl)lysine => [Dihydrolipoyllysine-residue (2-methylpropanoyl)transferase] S-(3-methylbutanoyl)dihydrolipoyllysine. Reaction R07601 then R07602. No gene is listed for this step.
(3) [Dihydrolipoyllysine-residue (2-methylpropanoyl)transferase] S-(3-methylbutanoyl)dihydrolipoyllysine => 3-Methylbutanoyl-CoA + Enzyme N6-(dihydrolipoyl)lysine. Reaction R04097. No gene is listed for this step.
(4) Enzyme N6-(dihydrolipoyl)lysine => Enzyme N6-(lipoyl)lysine. Enzyme N6-(dihydrolipoyl)lysine + NAD+ <=> Enzyme N6-(lipoyl)lysine + NADH + H+ (R07618, EC 1.8.1.4). Catalysed by dihydrolipoyl dehydrogenase: RPC_0183, RPC_2493.
(5) From the product of step 3: 3-Methylbutanoyl-CoA => 3-Methylcrotonyl-CoA. 3-Methylbutanoyl-CoA + FAD <=> 3-Methylcrotonyl-CoA + FADH2 (R04095, EC 1.3.8.4, 1.3.8.7). Catalysed by acyl-CoA dehydrogenase: RPC_2051, RPC_3482, RPC_4265, RPC_4699; isovaleryl-CoA dehydrogenase: RPC_4263.
(6) 3-Methylcrotonyl-CoA => 3-Methylglutaconyl-CoA. ATP + 3-Methylcrotonyl-CoA + HCO3- <=> ADP + Orthophosphate + 3-Methylglutaconyl-CoA (R04138, EC 6.4.1.4). Catalysed by 3-methylcrotonyl-CoA carboxylase alpha subunit: RPC_2781; 3-methylcrotonyl-CoA carboxylase beta subunit: RPC_2782.
(7) 3-Methylglutaconyl-CoA <=> (S)-3-Hydroxy-3-methylglutaryl-CoA. Reaction R02085. No gene is listed for this step.
(8) (S)-3-Hydroxy-3-methylglutaryl-CoA => Acetoacetate. (S)-3-Hydroxy-3-methylglutaryl-CoA <=> Acetyl-CoA + Acetoacetate (R01360, EC 4.1.3.4). Catalysed by hydroxymethylglutaryl-CoA lyase: RPC_2780.

Further reactions:
(S)-2-Methylbutanoyl-CoA => 2-Methylbut-2-enoyl-CoA. (S)-2-Methylbutanoyl-CoA + Acceptor <=> 2-Methylbut-2-enoyl-CoA + Reduced acceptor (R03172, EC 1.3.8.7). Catalysed by acyl-CoA dehydrogenase: RPC_2051, RPC_3482, RPC_4265, RPC_4699.
2-Methylbut-2-enoyl-CoA => (2S,3S)-3-Hydroxy-2-methylbutanoyl-CoA. (2S,3S)-3-Hydroxy-2-methylbutanoyl-CoA <=> 2-Methylbut-2-enoyl-CoA + H2O (R04204, EC 4.2.1.17). Catalysed by enoyl-CoA hydratase: RPC_1738; 3-hydroxyacyl-CoA dehydrogenase / enoyl-CoA hydratase / 3-hydroxybutyryl-CoA epimerase: RPC_0735.
(2S,3S)-3-Hydroxy-2-methylbutanoyl-CoA <=> 2-Methylacetoacetyl-CoA. (2S,3S)-3-Hydroxy-2-methylbutanoyl-CoA + NAD+ <=> 2-Methylacetoacetyl-CoA + NADH + H+ (R04203, EC 1.1.1.35). Catalysed by 3-hydroxyacyl-CoA dehydrogenase / enoyl-CoA hydratase / 3-hydroxybutyryl-CoA epimerase: RPC_0735.
2-Methylacetoacetyl-CoA => Propanoyl-CoA + Acetyl-CoA. Propanoyl-CoA + Acetyl-CoA <=> CoA + 2-Methylacetoacetyl-CoA (R00927, EC 2.3.1.16). Catalysed by acetyl-CoA acyltransferase: RPC_0636, RPC_2194, RPC_2228.
Acetyl-CoA <=> Acetoacetyl-CoA. 2 Acetyl-CoA <=> CoA + Acetoacetyl-CoA (R00238, EC 2.3.1.16, 2.3.1.9). Catalysed by acetyl-CoA C-acetyltransferase: RPC_0504, RPC_0636, RPC_0641, RPC_0736, RPC_0832, RPC_1050, RPC_2005, RPC_2194, RPC_2228, RPC_3100.
2-Methylpropanoyl-CoA => 2-Methylprop-2-enoyl-CoA. 2-Methylpropanoyl-CoA + Acceptor <=> 2-Methylprop-2-enoyl-CoA + Reduced acceptor (R02661, EC 1.3.8.7). Catalysed by acyl-CoA dehydrogenase: RPC_2051, RPC_3482, RPC_4265, RPC_4699.
2-Methylprop-2-enoyl-CoA => (S)-3-Hydroxyisobutyryl-CoA. 2-Methylprop-2-enoyl-CoA + H2O <=> (S)-3-Hydroxyisobutyryl-CoA (R04224, EC 4.2.1.17). Catalysed by enoyl-CoA hydratase: RPC_1738; 3-hydroxyacyl-CoA dehydrogenase / enoyl-CoA hydratase / 3-hydroxybutyryl-CoA epimerase: RPC_0735.
(S)-3-Hydroxyisobutyrate <=> (S)-Methylmalonate semialdehyde. (S)-3-Hydroxyisobutyrate + NAD+ <=> (S)-Methylmalonate semialdehyde + NADH + H+ (R05066, EC 1.1.1.31). Catalysed by 3-hydroxyisobutyrate dehydrogenase: RPC_1046, RPC_2065, RPC_3091.
(S)-Methylmalonate semialdehyde => Methylmalonate. (S)-Methylmalonate semialdehyde + NAD+ + H2O <=> Methylmalonate + NADH + H+ (R03869, EC 1.2.1.3). Catalysed by aldehyde dehydrogenase (NAD+): RPC_3193.
Methylmalonate => (R)-Methylmalonyl-CoA. Methylmalonate + CoA + ATP <=> (R)-Methylmalonyl-CoA + AMP + Diphosphate (R03383, EC 6.2.1.-). Catalysed by malonyl-CoA/methylmalonyl-CoA synthetase: RPC_0245.
3-Methylcrotonyl-CoA <=> 3-Hydroxyisovaleryl-CoA. 3-Hydroxyisovaleryl-CoA <=> 3-Methylcrotonyl-CoA + H2O (R04137, EC 4.2.1.17). Catalysed by enoyl-CoA hydratase: RPC_1738; 3-hydroxyacyl-CoA dehydrogenase / enoyl-CoA hydratase / 3-hydroxybutyryl-CoA epimerase: RPC_0735.
Acetoacetate <=> Acetoacetyl-CoA. Succinyl-CoA + Acetoacetate <=> Succinate + Acetoacetyl-CoA (R00410, EC 2.8.3.5). Catalysed by 3-oxoacid CoA-transferase subunit A: RPC_3950; 3-oxoacid CoA-transferase subunit B: RPC_0638, RPC_3949.
L-Valine <=> 3-Methyl-2-oxobutanoic acid. L-Valine + 2-Oxoglutarate <=> 3-Methyl-2-oxobutanoic acid + L-Glutamate (R01214, EC 2.6.1.42). Catalysed by branched-chain amino acid aminotransferase: RPC_0132, RPC_1388.
2-Methyl-3-oxopropanoate => Propanoyl-CoA. 2-Methyl-3-oxopropanoate + CoA + NAD+ <=> Propanoyl-CoA + CO2 + NADH + H+ (R00922, EC 1.2.1.27). Catalysed by malonate-semialdehyde dehydrogenase (acetylating) / methylmalonate-semialdehyde dehydrogenase: RPC_3095.
L-Isoleucine <=> (S)-3-Methyl-2-oxopentanoic acid. L-Isoleucine + 2-Oxoglutarate <=> (S)-3-Methyl-2-oxopentanoic acid + L-Glutamate (R02199, EC 2.6.1.42). Catalysed by branched-chain amino acid aminotransferase: RPC_0132, RPC_1388.
L-3-Aminoisobutanoate <=> (S)-Methylmalonate semialdehyde. L-Alanine + (S)-Methylmalonate semialdehyde <=> Pyruvate + L-3-Aminoisobutanoate (R04187, EC 2.6.1.18). Catalysed by beta-alanine--pyruvate transaminase: RPC_0894.
L-3-Aminoisobutanoate <=> (S)-Methylmalonate semialdehyde. L-3-Aminoisobutanoate + 2-Oxoglutarate <=> (S)-Methylmalonate semialdehyde + L-Glutamate (R04188, EC 2.6.1.22). Catalysed by 4-aminobutyrate aminotransferase / (S)-3-amino-2-methylpropionate transaminase / 5-aminovalerate transaminase: RPC_3494.

Compounds on the reference map, across all species:
Acetyl-CoA; Thiamin diphosphate; Succinyl-CoA; Propanoyl-CoA; L-Leucine; 3-Methyl-2-oxobutanoic acid; Acetoacetate; L-Valine; 4-Methyl-2-oxopentanoate; Acetoacetyl-CoA; 2-Methyl-3-oxopropanoate; (S)-3-Hydroxy-3-methylglutaryl-CoA; L-Isoleucine; 2-Methylpropanoyl-CoA; (S)-3-Methyl-2-oxopentanoic acid; (S)-Methylmalonyl-CoA; (R)-3-Amino-2-methylpropanoate; (R)-Methylmalonyl-CoA; Methylmalonate; 3-Methylbutanoyl-CoA; 3-Methylcrotonyl-CoA; 3-Methylglutaconyl-CoA; L-3-Aminoisobutanoate; 2-Methylacetoacetyl-CoA; 2-Methylbut-2-enoyl-CoA; 2-Methylprop-2-enoyl-CoA; (2S,3S)-3-Hydroxy-2-methylbutanoyl-CoA; Branched chain fatty acid; 3-Hydroxyisovaleryl-CoA; (S)-3-Hydroxyisobutyryl-CoA; (S)-3-Hydroxyisobutyrate; (S)-Methylmalonate semialdehyde; Enzyme N6-(lipoyl)lysine; Enzyme N6-(dihydrolipoyl)lysine; 3-Methyl-1-hydroxybutyl-ThPP; [Dihydrolipoyllysine-residue (2-methylpropanoyl)transferase] S-(3-methylbutanoyl)dihydrolipoyllysine; 2-Methyl-1-hydroxypropyl-ThPP; [Dihydrolipoyllysine-residue (2-methylpropanoyl)transferase] S-(2-methylpropanoyl)dihydrolipoyllysine; 2-Methyl-1-hydroxybutyl-ThPP; [Dihydrolipoyllysine-residue (2-methylpropanoyl)transferase] S-(2-methylbutanoyl)dihydrolipoyllysine; (S)-2-Methylbutanoyl-CoA; 3-Hydroxyisovalerate

Modules complete in this genome:
Propanoyl-CoA metabolism, propanoyl-CoA => succinyl-CoA (M00741)

Related pathways:
Citrate cycle (TCA cycle); Pyrimidine metabolism; Valine, leucine and isoleucine biosynthesis; Propanoate metabolism; Terpenoid backbone biosynthesis
